CTP biosynthesis via salvage pathway in Takifugu rubripes

Class: Pyrimidine metabolism. Proteins placed by automatic annotation (unreviewed entries).

Sub-pathway: CTP from cytidine
Step 1 of 3: uridine/cytidine kinase (EC 2.7.1.48). Genes: uckl1b (H2SBQ7), LOC101075096 (H2TYY4), uck2b (H2U5A0), uck1 (H2VCF0), uckl1a (A0A674MAJ8)
  uridine + ATP = UMP + ADP + H(+) [RHEA:16825]
  cytidine + ATP = CMP + ADP + H(+) [RHEA:24674]
Step 1 of 3: uridine/cytidine kinase (EC 2.7.1.48). Genes: uckl1a (H2S8D9), uckl1b (H2SBQ6), uck1 (H2VCE9), LOC101075096 (A0A674MLI3)
  cytidine + ATP = CMP + ADP + H(+) [RHEA:24674]
  uridine + ATP = UMP + ADP + H(+) [RHEA:16825]
